4 hydroxyphenylacetate catabolism in Pseudonocardia oroxyli CGMCC 4 3143
Subsystem of EMBL GEMs Pseudonocardia oroxyli CGMCC 4 3143, a genome-scale metabolic model of Pseudonocardia oroxyli CGMCC 4 3143. It holds 7 reactions and 6 genes.
The model file names no subsystems; reactions are grouped by the subsystem or pathway that their identifiers have in BiGG, VMH, KEGG or MetaCyc, so a group may be only a fragment of its pathway.

- FADH2 + O2 + 4-Hydroxyphenylacetate => FAD + H2O + 3-4-Dihydroxyphenylacetate in the cytosol. 4 hydroxyphenylacetate 3 monooxygenase FADH2 (EC 1.14.14.9), encoded by WP_093086967.1.
- O2 + 3-4-Dihydroxyphenylacetate => H+ + 2-Hydroxy-5-carboxymethylmuconate-Semialdehyde in the cytosol. 3 4 dihydroxyphenylacetate 2 3 dioxygenase (EC 1.13.11.15), no gene assigned.
- H2O + NAD+ + 2-Hydroxy-5-carboxymethylmuconate-Semialdehyde => 2 H+ + NADH + 5-Carboxymethyl-2-hydroxymuconate in the cytosol. 4 carboxy 2 hydroxymuconate 6 semialdehyde dehydrogenase (EC 1.2.1.60), encoded by WP_093086050.1.
- H+ + NADH + O2 + 4-Hydroxyphenylacetate => H2O + NAD+ + 3-4-Dihydroxyphenylacetate in the cytosol. 4 hydroxyphenylacetate 3 monooxygenase nadh (EC 1.14.14.9), encoded by WP_093086967.1.
- H+ + 5-Carboxy-2-oxohept-3-enedioate => CO2 + 2-Hydroxyhepta-2-4-dienedioate in the cytosol. 5 carboxy 2 oxohept 3 enedioate decarboxylation, encoded by WP_093089138.1.
- H2O + 2-Hydroxyhepta-2-4-dienedioate => 4-Hydroxy-2-ketopimelate in the cytosol. 2hh24dd hydratase, encoded by WP_093086803.1 or WP_093089544.1.
- 4-Hydroxy-2-ketopimelate => Pyruvate + Succinic semialdehyde in the cytosol. 4h2kpi Lyase (EC 4.1.2.52), encoded by WP_093085167.1.

Genes: WP_093086803.1, WP_093089544.1, WP_093085167.1, WP_093086967.1, WP_093086050.1, WP_093089138.1